Organism: Durio zibethinus
Source: MapMan bin assignment (PLAZA 5.0)

Tryptophan aminotransferase (4):
Duzib205G0519, Duzib248G0973, Duzib268G0511, Duzib268G0975

Flavin-dependent monooxygenase (13):
Duzib264G0841, Duzib138G1854, Duzib211G0513, Duzib150G0106, Duzib151G1138, Duzib150G1041, Duzib168G0608, Duzib187G1017, Duzib138G0180, Duzib168G0095, Duzib168G1653, Duzib133G0098, Duzib133G1384

MapMan bin: Phytohormone action > auxin > biosynthesis > indole-3-pyruvic acid (IPyA) pathway
Identifier: 11.2.1.1
Parent bin: Phytohormone action > auxin > biosynthesis
Child terms with annotated genes: Phytohormone action > auxin > biosynthesis > indole-3-pyruvic acid (IPyA) pathway > tryptophan aminotransferase (4); Phytohormone action > auxin > biosynthesis > indole-3-pyruvic acid (IPyA) pathway > flavin-dependent monooxygenase (YUCCA) (13)
